# Solute transport > carrier-mediated transport > VIT family > iron cation transporter (VTL)

Organism: Oryza sativa Japonica Group
Source: MapMan bin assignment (MapMan store resource 541)

Genes assigned to this bin (5):
- LOC_Os08g05720
- LOC4330135 (vacuolar iron transporter homolog 1-like)
- LOC4336526 (vacuolar iron transporter homolog 2-like)
- LOC4337475 (vacuolar iron transporter homolog 5-like)
- LOC_Os11g06310

Identifier: 24.2.12.3
Parent bin: Solute transport > carrier-mediated transport > VIT family
